Purine salvage in Ilumatobacter coccineus YM16-304

Genome GCF_000348785.1 (Actinomycetota); 4 of 5 orthologous groups present.

- DeoD, Purine-nucleoside phosphorylase (COG0813; EC 2.4.2.1): YM304_RS03680 (WP_015440293.1, 240 aa)
- XapA, Purine nucleoside phosphorylase (COG0005; EC 2.4.2.1): YM304_RS05505 (WP_015440660.1, 272 aa)
- Apt, Adenine/guanine phosphoribosyltransferases (COG0503; EC 2.4.2.7): YM304_RS09975 (WP_015441556.1, 184 aa)
- Hpt1, Hypoxanthine phosphoribosyltransferase (COG2236; EC  2.4.2.8;EC 2.4.2.22): YM304_RS12695 (WP_015442096.1, 165 aa)
Not found in this genome: HptA (COG0634)
